Biotin biosynthesis in Stomatobaculum F0698

Genome GCF_030644385.1 (Clostridia); 3 of 8 orthologous groups present.

- UbiE, Ubiquinone/menaquinone biosynthesis C-methylase UbiE/MenG (COG2226): QU660_RS00945 (WP_304946485.1, 259 aa), QU660_RS00950 (WP_304946486.1, 207 aa), QU660_RS03615 (WP_304946970.1, 202 aa), QU660_RS07170 (WP_304945846.1, 254 aa), QU660_RS09155 (WP_304946209.1, 254 aa)
- BioB, Biotin synthase (COG0502; EC 2.8.1.6): QU660_RS05560 (WP_304945555.1, 360 aa), QU660_RS05725 (WP_304945587.1, 341 aa)
  (4R,5S)-dethiobiotin + (sulfur carrier)-SH + 2 reduced [2Fe-2S]-[ferredoxin] + 2 S-adenosyl-L-methionine = (sulfur carrier)-H + biotin + 2 5'-deoxyadenosine + 2 L-methionine + 2 oxidized [2Fe-2S]-[ferredoxin]
- BirA2, Biotin-protein ligase (COG0340; EC 6.3.4.15): QU660_RS03460 (WP_304946949.1, 327 aa)
  biotin + L-lysyl-[protein] + ATP = N(6)-biotinyl-L-lysyl-[protein] + AMP + diphosphate + H(+)
Not found in this genome: CypX (COG2124), BioW (COG1424), BioF (COG0156), BioA (COG0161), BioD (COG0132)
